Clusters of the STRING functional association network
Organism: Acinetobacter ursingii
Each line gives the genes, then the name.

murD, CJ183_05825, murG, murC, CJ183_04050 -> Vancomycin resistance, and Mur ligase family, glutamate ligase domain
CJ183_06240, CJ183_06230, CJ183_06220, CJ183_06210, rsmH -> Vancomycin resistance, and rRNA (cytosine) methyltransferase activity
CJ183_00930, CJ183_11415, CJ183_17295, CJ183_06255, CJ183_20135 -> Transglycosylase, and Cell cycle protein
gatB, CJ183_15625, gatC, CJ183_15615, CJ183_15610, mreD, C5B41_01960, CJ183_15590, GCA_000934145_01771, CJ183_20945 -> Mixed, incl. glutaminyl-tRNA synthase (glutamine-hydrolyzing) activity, and Maf-like protein
CJ183_15615, CJ183_15610, mreD, C5B41_01960, CJ183_15590 -> Mixed, incl. Maf-like protein, and Ribonuclease E/G family
CJ183_00675, CJ183_11105, tilS, proC, C5B41_09820, GCA_000934145_01938 -> Mixed, incl. PP-loop family, and Regulation of pH
CJ183_06460, greB, C5B41_06060, CJ183_13080, CJ183_13085 -> Transglycosylase SLT domain, and Transcription elongation factor, N-terminal
